Methylglyoxal degradation in Gossypium schwendimanii

Class: Secondary metabolite metabolism. Proteins placed by automatic annotation (unreviewed entries).

Sub-pathway: (R)-lactate from methylglyoxal
Step 1 of 2: lactoylglutathione lyase (EC 4.4.1.5). Genes: Goshw_023964 (A0A7J9KYS4), Goshw_013082 (A0A7J9MSS0)
  (R)-S-lactoylglutathione = methylglyoxal + glutathione [RHEA:19069]
